Pavir.9KG562000 targets
Panicum virgatum, PlantRegMap

Genes with the motif in their promoter (1102):
Pavir.1KG003500, Pavir.1KG004200, Pavir.1KG019000, Pavir.1KG032700, Pavir.1KG037300, Pavir.1KG074300, Pavir.1KG075100, Pavir.1KG093900, Pavir.1KG111700, Pavir.1KG113400, Pavir.1KG121400, Pavir.1KG122000, Pavir.1KG138200, Pavir.1KG150400, Pavir.1KG152600, Pavir.1KG160800, Pavir.1KG169600, Pavir.1KG172000, Pavir.1KG177500, Pavir.1KG182100, Pavir.1KG197400, Pavir.1KG212200, Pavir.1KG215900, Pavir.1KG218800, Pavir.1KG219600,
Pavir.1KG223200, Pavir.1KG225500, Pavir.1KG237000, Pavir.1KG247900, Pavir.1KG269600, Pavir.1KG312100, Pavir.1KG314300, Pavir.1KG316800, Pavir.1KG317300, Pavir.1KG317400, Pavir.1KG318300, Pavir.1KG320800, Pavir.1KG339100, Pavir.1KG348200, Pavir.1KG353300, Pavir.1KG363000, Pavir.1KG370600, Pavir.1KG371700, Pavir.1KG377000, Pavir.1KG385900, Pavir.1KG392900, Pavir.1KG394400, Pavir.1KG399300, Pavir.1KG410000, Pavir.1KG424800,
Pavir.1KG424900, Pavir.1KG425000, Pavir.1KG434900, Pavir.1KG456200, Pavir.1KG462200, Pavir.1KG477000, Pavir.1KG508000, Pavir.1KG509100, Pavir.1KG513700, Pavir.1KG533800, Pavir.1KG540900, Pavir.1KG543900, Pavir.1KG544100, Pavir.1KG545400, Pavir.1KG550700, Pavir.1KG552700, Pavir.1NG013300, Pavir.1NG015000, Pavir.1NG016500, Pavir.1NG021500, Pavir.1NG034600, Pavir.1NG039900, Pavir.1NG041700, Pavir.1NG055600, Pavir.1NG059200,
Pavir.1NG066800, Pavir.1NG074500, Pavir.1NG075700, Pavir.1NG089000, Pavir.1NG090400, Pavir.1NG090600, Pavir.1NG094900, Pavir.1NG106100, Pavir.1NG123700, Pavir.1NG155000, Pavir.1NG186700, Pavir.1NG193400, Pavir.1NG204900, Pavir.1NG211000, Pavir.1NG224300, Pavir.1NG231100, Pavir.1NG234100, Pavir.1NG268300, Pavir.1NG270600, Pavir.1NG299300, Pavir.1NG304400, Pavir.1NG323200, Pavir.1NG323400, Pavir.1NG323700, Pavir.1NG349800,
Pavir.1NG381800, Pavir.1NG394200, Pavir.1NG396200, Pavir.1NG396500, Pavir.1NG425400, Pavir.1NG428900, Pavir.1NG451200, Pavir.1NG459500, Pavir.1NG460700, Pavir.1NG493700, Pavir.1NG494600, Pavir.1NG495500, Pavir.1NG496200, Pavir.1NG508000, Pavir.1NG509700, Pavir.1NG511400, Pavir.1NG515800, Pavir.1NG556400, Pavir.1NG561900, Pavir.2KG006800, Pavir.2KG006900, Pavir.2KG010200, Pavir.2KG011800, Pavir.2KG019400, Pavir.2KG020500,
Pavir.2KG021200, Pavir.2KG026500, Pavir.2KG027500, Pavir.2KG029100, Pavir.2KG031700, Pavir.2KG037900, Pavir.2KG042700, Pavir.2KG044900, Pavir.2KG061000, Pavir.2KG076700, Pavir.2KG079700, Pavir.2KG084200, Pavir.2KG085100, Pavir.2KG086300, Pavir.2KG101600, Pavir.2KG104700, Pavir.2KG108500, Pavir.2KG119800, Pavir.2KG131200, Pavir.2KG131300, Pavir.2KG137700, Pavir.2KG169400, Pavir.2KG173100, Pavir.2KG186900, Pavir.2KG187000,
Pavir.2KG187100, Pavir.2KG195800, Pavir.2KG206700, Pavir.2KG209000, Pavir.2KG210100, Pavir.2KG210900, Pavir.2KG211300, Pavir.2KG226100, Pavir.2KG226700, Pavir.2KG256500, Pavir.2KG257100, Pavir.2KG261300, Pavir.2KG263900, Pavir.2KG275800, Pavir.2KG302400, Pavir.2KG325300, Pavir.2KG325900, Pavir.2KG330400, Pavir.2KG344200, Pavir.2KG354600, Pavir.2KG364500, Pavir.2KG366400, Pavir.2KG371000, Pavir.2KG373800, Pavir.2KG383100,
Pavir.2KG390300, Pavir.2KG425000, Pavir.2KG426900, Pavir.2KG446700, Pavir.2KG449400, Pavir.2KG453000, Pavir.2KG461700, Pavir.2KG467300, Pavir.2KG500900, Pavir.2KG518500, Pavir.2KG521500, Pavir.2KG532200, Pavir.2KG535500, Pavir.2KG544100, Pavir.2KG549600, Pavir.2KG558100, Pavir.2KG560100, Pavir.2KG575900, Pavir.2KG583400, Pavir.2KG585500, Pavir.2KG589400, Pavir.2NG018900, Pavir.2NG030800, Pavir.2NG053700, Pavir.2NG056600,
Pavir.2NG065100, Pavir.2NG065600, Pavir.2NG074900, Pavir.2NG100600, Pavir.2NG132600, Pavir.2NG139500, Pavir.2NG142100, Pavir.2NG145700, Pavir.2NG151400, Pavir.2NG164900, Pavir.2NG165300, Pavir.2NG167000, Pavir.2NG189500, Pavir.2NG198900, Pavir.2NG201000, Pavir.2NG214200, Pavir.2NG232700, Pavir.2NG233400, Pavir.2NG238200, Pavir.2NG246000, Pavir.2NG250400, Pavir.2NG279000, Pavir.2NG307600, Pavir.2NG308300, Pavir.2NG311700,
Pavir.2NG313500, Pavir.2NG316200, Pavir.2NG327800, Pavir.2NG329700, Pavir.2NG330700, Pavir.2NG331100, Pavir.2NG344400, Pavir.2NG375000, Pavir.2NG388400, Pavir.2NG398100, Pavir.2NG398300, Pavir.2NG401200, Pavir.2NG404000, Pavir.2NG413300, Pavir.2NG432800, Pavir.2NG438600, Pavir.2NG438900, Pavir.2NG440700, Pavir.2NG443600, Pavir.2NG457800, Pavir.2NG491100, Pavir.2NG493100, Pavir.2NG497600, Pavir.2NG499300, Pavir.2NG502600,
Pavir.2NG521400, Pavir.2NG566400, Pavir.2NG581500, Pavir.2NG591400, Pavir.2NG597600, Pavir.2NG601200, Pavir.2NG605700, Pavir.2NG605800, Pavir.2NG613700, Pavir.2NG621000, Pavir.2NG638000, Pavir.2NG642500, Pavir.3KG001100, Pavir.3KG005300, Pavir.3KG012200, Pavir.3KG012500, Pavir.3KG013400, Pavir.3KG015600, Pavir.3KG024400, Pavir.3KG028500, Pavir.3KG036900, Pavir.3KG038700, Pavir.3KG042700, Pavir.3KG058700, Pavir.3KG059500,
Pavir.3KG064600, Pavir.3KG072100, Pavir.3KG086800, Pavir.3KG102300, Pavir.3KG103300, Pavir.3KG117600, Pavir.3KG127500, Pavir.3KG143300, Pavir.3KG149200, Pavir.3KG150400, Pavir.3KG154600, Pavir.3KG162800, Pavir.3KG179700, Pavir.3KG190200, Pavir.3KG217000, Pavir.3KG249300, Pavir.3KG282000, Pavir.3KG282700, Pavir.3KG289100, Pavir.3KG293300, Pavir.3KG300800, Pavir.3KG303100, Pavir.3KG310600, Pavir.3KG317600, Pavir.3KG336000,
Pavir.3KG354500, Pavir.3KG382900, Pavir.3KG384500, Pavir.3KG391800, Pavir.3KG394400, Pavir.3KG394800, Pavir.3KG426000, Pavir.3KG435600, Pavir.3KG435800, Pavir.3KG446700, Pavir.3KG449700, Pavir.3KG460000, Pavir.3KG461400, Pavir.3KG472800, Pavir.3KG474100, Pavir.3KG481600, Pavir.3KG484700, Pavir.3KG498200, Pavir.3KG501700, Pavir.3KG516000, Pavir.3KG519500, Pavir.3KG524300, Pavir.3KG526500, Pavir.3KG526600, Pavir.3KG541300,
Pavir.3KG548700, Pavir.3KG551200, Pavir.3KG554600, Pavir.3KG560300, Pavir.3KG569500, Pavir.3KG572700, Pavir.3NG010400, Pavir.3NG010500, Pavir.3NG013000, Pavir.3NG017900, Pavir.3NG022500, Pavir.3NG023100, Pavir.3NG027600, Pavir.3NG048300, Pavir.3NG060600, Pavir.3NG070200, Pavir.3NG076100, Pavir.3NG079100, Pavir.3NG085600, Pavir.3NG103200, Pavir.3NG104600, Pavir.3NG109900, Pavir.3NG114400, Pavir.3NG136400, Pavir.3NG161300,
Pavir.3NG170200, Pavir.3NG171900, Pavir.3NG172400, Pavir.3NG173500, Pavir.3NG174600, Pavir.3NG184000, Pavir.3NG197000, Pavir.3NG208300, Pavir.3NG210800, Pavir.3NG257000, Pavir.3NG257500, Pavir.3NG260900, Pavir.3NG263200, Pavir.3NG264500, Pavir.3NG278400, Pavir.3NG279300, Pavir.3NG303300, Pavir.3NG308800, Pavir.3NG324300, Pavir.4KG002100, Pavir.4KG013800, Pavir.4KG018200, Pavir.4KG020300, Pavir.4KG020900, Pavir.4KG021700,
Pavir.4KG030300, Pavir.4KG036500, Pavir.4KG038000, Pavir.4KG038100, Pavir.4KG042800, Pavir.4KG059900, Pavir.4KG060900, Pavir.4KG065600, Pavir.4KG078100, Pavir.4KG088300, Pavir.4KG091700, Pavir.4KG096200, Pavir.4KG103600, Pavir.4KG137000, Pavir.4KG149200, Pavir.4KG154000, Pavir.4KG154100, Pavir.4KG168200, Pavir.4KG170600, Pavir.4KG171000, Pavir.4KG176400, Pavir.4KG181700, Pavir.4KG182600, Pavir.4KG206100, Pavir.4KG215300,
Pavir.4KG223400, Pavir.4KG231600, Pavir.4KG244500, Pavir.4KG258800, Pavir.4KG261200, Pavir.4KG266900, Pavir.4KG267000, Pavir.4KG278300, Pavir.4KG287300, Pavir.4KG314000, Pavir.4KG314900, Pavir.4KG324600, Pavir.4KG335400, Pavir.4KG362400, Pavir.4KG366100, Pavir.4KG378600, Pavir.4KG386100, Pavir.4KG392200, Pavir.4KG403800, Pavir.4NG002200, Pavir.4NG047600, Pavir.4NG052400, Pavir.4NG052800, Pavir.4NG060300, Pavir.4NG066900,
Pavir.4NG081400, Pavir.4NG084000, Pavir.4NG085400, Pavir.4NG102900, Pavir.4NG111500, Pavir.4NG124200, Pavir.4NG131200, Pavir.4NG147500, Pavir.4NG149800, Pavir.4NG172100, Pavir.4NG194900, Pavir.4NG195200, Pavir.4NG209400, Pavir.4NG213800, Pavir.4NG232400, Pavir.4NG269600, Pavir.4NG278700, Pavir.4NG281600, Pavir.4NG282200, Pavir.4NG294500, Pavir.4NG298000, Pavir.4NG307200, Pavir.4NG310000, Pavir.4NG310600, Pavir.4NG311200,
Pavir.4NG331400, Pavir.4NG339000, Pavir.5KG001000, Pavir.5KG013300, Pavir.5KG027200, Pavir.5KG028800, Pavir.5KG043800, Pavir.5KG052200, Pavir.5KG058100, Pavir.5KG063500, Pavir.5KG076600, Pavir.5KG093400, Pavir.5KG097800, Pavir.5KG110000, Pavir.5KG124300, Pavir.5KG128200, Pavir.5KG130300, Pavir.5KG139700, Pavir.5KG145300, Pavir.5KG146800, Pavir.5KG162400, Pavir.5KG165000, Pavir.5KG170000, Pavir.5KG171100, Pavir.5KG183600,
Pavir.5KG186900, Pavir.5KG192000, Pavir.5KG227600, Pavir.5KG241500, Pavir.5KG243500, Pavir.5KG277800, Pavir.5KG285800, Pavir.5KG286400, Pavir.5KG287900, Pavir.5KG297400, Pavir.5KG316500, Pavir.5KG317900, Pavir.5KG324700, Pavir.5KG327700, Pavir.5KG329800, Pavir.5KG331600, Pavir.5KG349400, Pavir.5KG350700, Pavir.5KG353700, Pavir.5KG388900, Pavir.5KG418500, Pavir.5KG453000, Pavir.5KG455700, Pavir.5KG457200, Pavir.5KG473400,
Pavir.5KG481700, Pavir.5KG523800, Pavir.5KG531900, Pavir.5KG539000, Pavir.5KG546800, Pavir.5KG548300, Pavir.5KG560000, Pavir.5KG573300, Pavir.5KG585500, Pavir.5KG587800, Pavir.5KG601800, Pavir.5KG614800, Pavir.5KG622800, Pavir.5KG627700, Pavir.5KG633300, Pavir.5KG648600, Pavir.5KG651800, Pavir.5KG679000, Pavir.5KG681100, Pavir.5KG696000, Pavir.5KG707000, Pavir.5KG744600, Pavir.5KG746900, Pavir.5KG754000, Pavir.5KG761300,
Pavir.5KG777800, Pavir.5KG779400, Pavir.5KG780200, Pavir.5NG008800, Pavir.5NG012700, Pavir.5NG018800, Pavir.5NG026400, Pavir.5NG043200, Pavir.5NG044300, Pavir.5NG054900, Pavir.5NG086400, Pavir.5NG086500, Pavir.5NG091300, Pavir.5NG095200, Pavir.5NG096700, Pavir.5NG113100, Pavir.5NG115500, Pavir.5NG130200, Pavir.5NG142000, Pavir.5NG169700, Pavir.5NG172600, Pavir.5NG175200, Pavir.5NG186500, Pavir.5NG203000, Pavir.5NG209700,
Pavir.5NG235600, Pavir.5NG238500, Pavir.5NG255000, Pavir.5NG261800, Pavir.5NG262300, Pavir.5NG271400, Pavir.5NG278100, Pavir.5NG320900, Pavir.5NG329600, Pavir.5NG349700, Pavir.5NG362300, Pavir.5NG368000, Pavir.5NG368400, Pavir.5NG368600, Pavir.5NG368800, Pavir.5NG375900, Pavir.5NG418500, Pavir.5NG437200, Pavir.5NG467700, Pavir.5NG468400, Pavir.5NG493500, Pavir.5NG495800, Pavir.5NG521700, Pavir.5NG521800, Pavir.5NG523500,
Pavir.5NG531200, Pavir.5NG550900, Pavir.5NG577800, Pavir.5NG593700, Pavir.5NG596700, Pavir.5NG597600, Pavir.5NG608100, Pavir.5NG617100, Pavir.5NG623200, Pavir.5NG630000, Pavir.5NG635800, Pavir.5NG646500, Pavir.6KG005300, Pavir.6KG010200, Pavir.6KG021300, Pavir.6KG023500, Pavir.6KG032900, Pavir.6KG042300, Pavir.6KG047700, Pavir.6KG062400, Pavir.6KG071300, Pavir.6KG072600, Pavir.6KG121600, Pavir.6KG132700, Pavir.6KG134700,
Pavir.6KG142600, Pavir.6KG145200, Pavir.6KG152400, Pavir.6KG152600, Pavir.6KG155000, Pavir.6KG167200, Pavir.6KG167800, Pavir.6KG178300, Pavir.6KG196300, Pavir.6KG197300, Pavir.6KG204700, Pavir.6KG211200, Pavir.6KG213400, Pavir.6KG214100, Pavir.6KG246900, Pavir.6KG257800, Pavir.6KG262000, Pavir.6KG267300, Pavir.6KG270000, Pavir.6KG274900, Pavir.6KG280400, Pavir.6KG287600, Pavir.6KG297400, Pavir.6KG315200, Pavir.6KG322500,
Pavir.6KG328200, Pavir.6KG336700, Pavir.6KG338600, Pavir.6KG340300, Pavir.6KG354600, Pavir.6KG360400, Pavir.6KG370300, Pavir.6KG390500, Pavir.6KG397500, Pavir.6KG401100, Pavir.6KG414800, Pavir.6NG019600, Pavir.6NG042400, Pavir.6NG063200, Pavir.6NG066400, Pavir.6NG075800, Pavir.6NG081100, Pavir.6NG081500, Pavir.6NG092900, Pavir.6NG095800, Pavir.6NG102800, Pavir.6NG128800, Pavir.6NG130000, Pavir.6NG134500, Pavir.6NG135400,
Pavir.6NG144000, Pavir.6NG144100, Pavir.6NG145000, Pavir.6NG151700, Pavir.6NG153800, Pavir.6NG165100, Pavir.6NG167100, Pavir.6NG172300, Pavir.6NG189600, Pavir.6NG205000, Pavir.6NG207100, Pavir.6NG213400, Pavir.6NG215300, Pavir.6NG223300, Pavir.6NG237600, Pavir.6NG257200, Pavir.6NG258300, Pavir.6NG292900, Pavir.6NG299500, Pavir.6NG304800, Pavir.6NG305500, Pavir.6NG312500, Pavir.6NG336200, Pavir.6NG346300, Pavir.6NG353800,
Pavir.6NG363900, Pavir.6NG367800, Pavir.7KG002300, Pavir.7KG009700, Pavir.7KG009800, Pavir.7KG014200, Pavir.7KG015800, Pavir.7KG026000, Pavir.7KG041500, Pavir.7KG048700, Pavir.7KG051900, Pavir.7KG073600, Pavir.7KG074400, Pavir.7KG077900, Pavir.7KG086600, Pavir.7KG090900, Pavir.7KG096300, Pavir.7KG101300, Pavir.7KG110000, Pavir.7KG112800, Pavir.7KG124800, Pavir.7KG132300, Pavir.7KG144600, Pavir.7KG172400, Pavir.7KG202100,
Pavir.7KG212500, Pavir.7KG213300, Pavir.7KG247300, Pavir.7KG247400, Pavir.7KG253800, Pavir.7KG291400, Pavir.7KG307200, Pavir.7KG307900, Pavir.7KG314600, Pavir.7KG321400, Pavir.7KG325400, Pavir.7KG333800, Pavir.7KG336700, Pavir.7KG346500, Pavir.7KG347400, Pavir.7KG362200, Pavir.7KG379000, Pavir.7KG382400, Pavir.7KG413300, Pavir.7NG016900, Pavir.7NG019600, Pavir.7NG020800, Pavir.7NG035500, Pavir.7NG043000, Pavir.7NG048700,
Pavir.7NG050600, Pavir.7NG055900, Pavir.7NG064500, Pavir.7NG064800, Pavir.7NG068600, Pavir.7NG089200, Pavir.7NG092700, Pavir.7NG099200, Pavir.7NG128200, Pavir.7NG141500, Pavir.7NG170900, Pavir.7NG172500, Pavir.7NG173300, Pavir.7NG176300, Pavir.7NG188600, Pavir.7NG198900, Pavir.7NG208900, Pavir.7NG224300, Pavir.7NG235300, Pavir.7NG238300, Pavir.7NG243800, Pavir.7NG260300, Pavir.7NG272700, Pavir.7NG278600, Pavir.7NG279700,
Pavir.7NG280600, Pavir.7NG288900, Pavir.7NG289000, Pavir.7NG306400, Pavir.7NG307000, Pavir.7NG319500, Pavir.7NG337000, Pavir.7NG351800, Pavir.7NG376400, Pavir.7NG376900, Pavir.7NG386600, Pavir.7NG393800, Pavir.7NG407500, Pavir.7NG432600, Pavir.7NG438500, Pavir.7NG448200, Pavir.8KG000600, Pavir.8KG003200, Pavir.8KG006700, Pavir.8KG021500, Pavir.8KG030200, Pavir.8KG031100, Pavir.8KG032000, Pavir.8KG053100, Pavir.8KG066800,
Pavir.8KG075600, Pavir.8KG094500, Pavir.8KG124600, Pavir.8KG146300, Pavir.8KG157300, Pavir.8KG161700, Pavir.8KG166600, Pavir.8KG169900, Pavir.8KG172000, Pavir.8KG174500, Pavir.8KG191700, Pavir.8KG195500, Pavir.8KG198600, Pavir.8KG206300, Pavir.8KG213000, Pavir.8KG213600, Pavir.8KG221700, Pavir.8KG225700, Pavir.8KG243600, Pavir.8KG249000, Pavir.8KG258200, Pavir.8KG261200, Pavir.8KG277400, Pavir.8KG282700, Pavir.8KG287800,
Pavir.8KG296600, Pavir.8KG298000, Pavir.8KG305600, Pavir.8KG311900, Pavir.8KG312300, Pavir.8KG316600, Pavir.8KG321900, Pavir.8KG323500, Pavir.8KG327300, Pavir.8KG330700, Pavir.8KG362100, Pavir.8KG378500, Pavir.8KG393200, Pavir.8KG399400, Pavir.8NG005400, Pavir.8NG015600, Pavir.8NG018600, Pavir.8NG032900, Pavir.8NG049100, Pavir.8NG060300, Pavir.8NG069400, Pavir.8NG082600, Pavir.8NG084900, Pavir.8NG089500, Pavir.8NG090100,
Pavir.8NG097500, Pavir.8NG098600, Pavir.8NG110100, Pavir.8NG119200, Pavir.8NG124300, Pavir.8NG136500, Pavir.8NG138600, Pavir.8NG142200, Pavir.8NG163600, Pavir.8NG184800, Pavir.8NG191800, Pavir.8NG200300, Pavir.8NG200700, Pavir.8NG218300, Pavir.8NG233900, Pavir.8NG253500, Pavir.8NG256200, Pavir.8NG274800, Pavir.8NG287700, Pavir.8NG292000, Pavir.8NG295100, Pavir.8NG307500, Pavir.8NG327200, Pavir.8NG354500, Pavir.8NG354600,
Pavir.9KG000300, Pavir.9KG046100, Pavir.9KG046200, Pavir.9KG051100, Pavir.9KG084000, Pavir.9KG090500, Pavir.9KG097100, Pavir.9KG099200, Pavir.9KG111900, Pavir.9KG119400, Pavir.9KG121900, Pavir.9KG122900, Pavir.9KG155000, Pavir.9KG169300, Pavir.9KG169700, Pavir.9KG171400, Pavir.9KG192400, Pavir.9KG206900, Pavir.9KG209400, Pavir.9KG215700, Pavir.9KG218500, Pavir.9KG224500, Pavir.9KG231900, Pavir.9KG261700, Pavir.9KG272700,
Pavir.9KG274900, Pavir.9KG281000, Pavir.9KG299900, Pavir.9KG302500, Pavir.9KG309300, Pavir.9KG319400, Pavir.9KG322000, Pavir.9KG324800, Pavir.9KG332300, Pavir.9KG334300, Pavir.9KG339500, Pavir.9KG354600, Pavir.9KG362900, Pavir.9KG364200, Pavir.9KG370900, Pavir.9KG374200, Pavir.9KG375300, Pavir.9KG375900, Pavir.9KG382900, Pavir.9KG418800, Pavir.9KG445900, Pavir.9KG450400, Pavir.9KG453600, Pavir.9KG462000, Pavir.9KG471500,
Pavir.9KG479900, Pavir.9KG484300, Pavir.9KG492600, Pavir.9KG496200, Pavir.9KG522900, Pavir.9KG524200, Pavir.9KG547600, Pavir.9KG561200, Pavir.9KG561900, Pavir.9KG563600, Pavir.9KG606900, Pavir.9KG627800, Pavir.9KG627900, Pavir.9KG632000, Pavir.9KG638500, Pavir.9KG639500, Pavir.9KG650600, Pavir.9NG004900, Pavir.9NG006900, Pavir.9NG009100, Pavir.9NG017600, Pavir.9NG018500, Pavir.9NG021300, Pavir.9NG035700, Pavir.9NG036500,
Pavir.9NG044500, Pavir.9NG046000, Pavir.9NG060600, Pavir.9NG069700, Pavir.9NG087600, Pavir.9NG089100, Pavir.9NG093200, Pavir.9NG109100, Pavir.9NG138700, Pavir.9NG152400, Pavir.9NG160000, Pavir.9NG192800, Pavir.9NG198700, Pavir.9NG201600, Pavir.9NG202600, Pavir.9NG212100, Pavir.9NG223100, Pavir.9NG264600, Pavir.9NG277400, Pavir.9NG279100, Pavir.9NG279800, Pavir.9NG283800, Pavir.9NG287000, Pavir.9NG288000, Pavir.9NG298100,
Pavir.9NG303500, Pavir.9NG316600, Pavir.9NG323300, Pavir.9NG331200, Pavir.9NG348800, Pavir.9NG359400, Pavir.9NG360500, Pavir.9NG363300, Pavir.9NG369000, Pavir.9NG371000, Pavir.9NG374700, Pavir.9NG395500, Pavir.9NG396500, Pavir.9NG411500, Pavir.9NG418000, Pavir.9NG429500, Pavir.9NG438200, Pavir.9NG444800, Pavir.9NG446800, Pavir.9NG451100, Pavir.9NG452000, Pavir.9NG453700, Pavir.9NG459400, Pavir.9NG464500, Pavir.9NG472100,
Pavir.9NG482300, Pavir.9NG491300, Pavir.9NG494900, Pavir.9NG495600, Pavir.9NG498600, Pavir.9NG499800, Pavir.9NG505400, Pavir.9NG509200, Pavir.9NG523600, Pavir.9NG527100, Pavir.9NG532400, Pavir.9NG534200, Pavir.9NG537300, Pavir.9NG547200, Pavir.9NG548400, Pavir.9NG569600, Pavir.9NG572600, Pavir.9NG581200, Pavir.9NG601500, Pavir.9NG612300, Pavir.9NG616000, Pavir.9NG617200, Pavir.9NG637200, Pavir.9NG644500, Pavir.9NG689400,
Pavir.9NG690100, Pavir.9NG699000, Pavir.9NG699300, Pavir.9NG702800, Pavir.9NG703000, Pavir.9NG703100, Pavir.9NG703300, Pavir.9NG726100, Pavir.9NG745400, Pavir.9NG748900, Pavir.9NG755200, Pavir.9NG755700, Pavir.9NG763700, Pavir.9NG776800, Pavir.9NG787800, Pavir.9NG788500, Pavir.9NG802200, Pavir.9NG810000, Pavir.9NG813100, Pavir.9NG817400, Pavir.9NG827700, Pavir.9NG828100, Pavir.9NG830400, Pavir.9NG842200, Pavir.9NG846200,
Pavir.J020700, Pavir.J038200, Pavir.J045600, Pavir.J060300, Pavir.J074300, Pavir.J081600, Pavir.J085600, Pavir.J086300, Pavir.J091400, Pavir.J104400, Pavir.J106400, Pavir.J142500, Pavir.J168400, Pavir.J170300, Pavir.J177600, Pavir.J182700, Pavir.J186700, Pavir.J195400, Pavir.J198300, Pavir.J207300, Pavir.J221200, Pavir.J222600, Pavir.J226800, Pavir.J229700, Pavir.J261100,
Pavir.J261500, Pavir.J286300, Pavir.J288000, Pavir.J323700, Pavir.J337600, Pavir.J345200, Pavir.J348800, Pavir.J365700, Pavir.J366100, Pavir.J369800, Pavir.J403200, Pavir.J409800, Pavir.J413100, Pavir.J426900, Pavir.J429500, Pavir.J438900, Pavir.J440300, Pavir.J449500, Pavir.J451800, Pavir.J468500, Pavir.J470800, Pavir.J474500, Pavir.J485000, Pavir.J486000, Pavir.J486100,
Pavir.J494300, Pavir.J497400, Pavir.J501400, Pavir.J512900, Pavir.J521400, Pavir.J526900, Pavir.J547600, Pavir.J549900, Pavir.J551700, Pavir.J568200, Pavir.J585000, Pavir.J590700, Pavir.J601600, Pavir.J648100, Pavir.J666600, Pavir.J681900, Pavir.J684600, Pavir.J690700, Pavir.J691000, Pavir.J691100, Pavir.J693500, Pavir.J711800, Pavir.J719200, Pavir.J744700, Pavir.J748300,
Pavir.J754600, Pavir.J766000
